EMBL GEMs Pedobacter suwonensis DSM 18130: Valine, leucine and isoleucine degradation
Organism: Pedobacter suwonensis DSM 18130
5 reactions and 2 genes.
The model file names no subsystems; reactions are grouped by the subsystem or pathway that their identifiers have in BiGG, VMH, KEGG or MetaCyc, so a group may be only a fragment of its pathway.

reaction | equation | compartment | EC | gene rule | PMID
3-hydroxyacyl-CoA dehydratase (3-hydroxyisobutyryl-CoA) (mitochondria) | H2O + 2-Methylprop-2-enoyl-CoA → (S)-3-Hydroxyisobutyryl-CoA | cytosol | 4.2.1.17 | - | -
2 Methylprop 2 enoyl CoA  2 Methylbut 2 enoyl CoA | H2O + Trans-2-Methylbut-2-enoyl-CoA ⇌ (S)-3-Hydroxy-2-methylbutyryl-CoA | cytosol | 4.2.1.17 | - | -
3 hydroxyacyl CoA dehydrogenase  2 Methylacetoacetyl CoA | NAD+ + (S)-3-Hydroxy-2-methylbutyryl-CoA ⇌ H+ + NADH + 2-Methyl-3-acetoacetyl-CoA | cytosol | 1.1.1.35 | WP_090986684.1 | -
2-Methylacetyl-CoA thiolase | CoA + 2-Methyl-3-acetoacetyl-CoA → Acetyl-CoA + Propanoyl-CoA | cytosol | 2.3.1.9 | WP_090986680.1 | -
2-oxoisovalerate dehydrogenase (acylating; 3-methyl-2-oxopentanoate) | (S)-3-Methyl-2-oxopentanoate + CoA + NAD+ → CO2 + NADH + 2-Methylbutanoyl-CoA | cytosol | 1.2.1.25 | - | -

Genes: WP_090986684.1, WP_090986680.1